Glutathione biosynthesis in Trichophyton tonsurans CBS 112818

Class: Sulfur metabolism. Proteins placed by automatic annotation (unreviewed entries).

Sub-pathway: glutathione from L-cysteine and L-glutamate
Step 1 of 2: glutamate--cysteine ligase (EC 6.3.2.2). Genes: TESG_04536 (F2S0M0)
  L-cysteine + L-glutamate + ATP = gamma-L-glutamyl-L-cysteine + ADP + phosphate + H(+) [RHEA:13285]
Step 2 of 2: glutathione synthase (EC 6.3.2.3). Genes: TESG_00165 (F2RMP3)
  gamma-L-glutamyl-L-cysteine + glycine + ATP = glutathione + ADP + phosphate + H(+) [RHEA:13557]

Not placed at a step:
Other members. Genes: TESG_02114 (F2RTF6)
